Heme biosynthesis in Paradevosia shaoguanensis J5-3

Genome GCF_016801025.1 (Alphaproteobacteria); 11 of 14 orthologous groups present.

- GlnS, Glutamyl-tRNA synthetase (COG0008; EC 6.1.1.17): JNE37_RS01335 (WP_203065073.1, 441 aa), JNE37_RS10820 (WP_246513619.1, 283 aa), JNE37_RS18875 (WP_035093219.1, 473 aa)
- HemL, Glutamate-1-semialdehyde aminotransferase (COG0001; EC 5.4.3.8): JNE37_RS00850 (WP_203065017.1, 461 aa), JNE37_RS21630 (WP_246513411.1, 436 aa)
- HemB, Delta-aminolevulinic acid dehydratase (porphobilinogen synthase) (COG0113; EC 4.2.1.24): JNE37_RS21340 (WP_081840859.1, 337 aa)
- HemC, Porphobilinogen deaminase (COG0181; EC 2.5.1.61): JNE37_RS09230 (WP_203066037.1, 315 aa)
- HemD, Uroporphyrinogen-III synthase (COG1587; EC 4.2.1.75): JNE37_RS09225 (WP_203066036.1, 244 aa)
- HemE, Uroporphyrinogen-III decarboxylase (COG0407; EC 4.1.1.37): JNE37_RS08680 (WP_246513661.1, 319 aa)
- HemF, Coproporphyrinogen III oxidase, oxygen-dependent (COG0408; EC 1.3.3.3): JNE37_RS13985 (WP_182399631.1, 289 aa)
- HemN, Coproporphyrinogen III oxidase, SAM-dependent (COG0635; EC 1.3.98.3): JNE37_RS08480 (WP_203066465.1, 386 aa)
- HemJ, Protoporphyrinogen oxidase HemJ (COG1981; EC 1.3.99.-): JNE37_RS08685 (WP_035033905.1, 140 aa)
- HemH, Protoheme ferro-lyase (ferrochelatase) (COG0276; EC 4.99.1.1): JNE37_RS11720 (WP_203062890.1, 340 aa)
- CysG2, Siroheme synthase (precorrin-2 oxidase/ferrochelatase domain) (COG1648; EC 1.3.1.76): JNE37_RS16200 (WP_203063825.1, 463 aa)
Not found in this genome: HemA (COG0373), FldA (COG0716), HemY (COG1232)
